Pantothenate/CoA biosynthesis in Marivivens JLT3646

Genome GCF_001908835.1 (Alphaproteobacteria); 6 of 13 orthologous groups present.

- PanB, Ketopantoate hydroxymethyltransferase (COG0413; EC 2.1.2.11): BSK21_RS11200 (WP_067550641.1, 270 aa), BSK21_RS15065 (WP_067547023.1, 265 aa)
- PanC, Pantothenate synthetase (pantoate--beta-alanine ligase, AMP-forming) (COG0414; EC 6.3.2.1): BSK21_RS11195 (WP_067550640.1, 285 aa)
- CoaA, Pantothenate kinase (COG1072; EC 2.7.1.33): BSK21_RS03375 (WP_067548274.1, 216 aa)
- CoaBC, Phosphopantothenoylcysteine synthetase (COG0452; EC 4.1.1.36;EC 6.3.2.5): BSK21_RS11245 (WP_067550649.1, 396 aa)
- CoaD, Phosphopantetheine adenylyltransferase (COG0669; EC 2.7.7.3): BSK21_RS05080 (WP_067549002.1, 164 aa)
- CoaE, Dephospho-CoA kinase (COG0237; EC 2.7.1.24): BSK21_RS14200 (WP_067552395.1, 197 aa)
Not found in this genome: PanE (COG1893), PanD (COG0853), GadA (COG0076), aPPS (COG1701), PanK (COG5146), PoK (COG1829), CAB4 (COG1019)
